RNA biosynthesis > organelle machinery
Oryza brachyantha, MapMan bin assignment (PLAZA 5.0)

Identifier: 15.6
Parent bin: RNA biosynthesis
Child terms with annotated genes: RNA biosynthesis > organelle machinery > RNA polymerase activities (25); RNA biosynthesis > organelle machinery > transcriptional regulation (35)

RNA biosynthesis > organelle machinery > RNA polymerase activities (25):
- LOC102700038 (fructokinase-like 2, chloroplastic)
- LOC102701411 (PLASTID TRANSCRIPTIONALLY ACTIVE protein 6, chloroplastic-like)
- LOC102701758 (UDP-N-acetylmuramoyl-L-alanyl-D-glutamate--2,6-diaminopimelate ligase MurE homolog, chloroplastic)
- LOC102702625 (protein PLASTID TRANSCRIPTIONALLY ACTIVE 12, chloroplastic)
- LOC102703995 (thioredoxin-like protein CITRX, chloroplastic)
- LOC102704360 (protein PLASTID REDOX INSENSITIVE 2, chloroplastic)
- LOC102707833 (protein OSB2, chloroplastic-like)
- LOC102708796 (protein disulfide isomerase pTAC5, chloroplastic)
- LOC102708836 (uncharacterized LOC102708836)
- LOC102715468 (transcription termination/antitermination protein NusG)
- LOC102715734 (uncharacterized LOC102715734)
- LOC102715798 (protein PEP-RELATED DEVELOPMENT ARRESTED 1 homolog, chloroplastic)
- LOC102718590 (PLASTID TRANSCRIPTIONALLY ACTIVE protein 6, chloroplastic-like)
- OB01G37190
- OB01G46170
- OB01G49540
- OB02G42910
- OB03G46350
- OB04G30920
- OB05G10020
- OB05G19010
- OB05G35080
- OB06G12570
- OB06G30770
- OB09G11010

RNA biosynthesis > organelle machinery > transcriptional regulation (35):
LOC102706540, LOC107304219, OB08G17050, OB11G14820, LOC102722684, OB11G14830, LOC102705993, OB05G23830, LOC102701287, LOC102700414, OB05G23840, OB07G11860, OB11G14840, LOC102703406, OB06G17540, LOC102721560, OB05G23820, LOC102713484, LOC102721138, OB12G19760, LOC102703224, LOC102707893, OB09G26140, OB05G35020, OB0042G10020,
OB04G33620, OB12G17870, LOC102703254, LOC102706820, LOC102714617, LOC102717289, OB05G24350, OB08G27460, LOC102706269, OB07G25840
